Glycolysis in Silvanigrella paludirubra

Class: Carbohydrate degradation. Proteins placed by automatic annotation (unreviewed entries).

Sub-pathway: D-glyceraldehyde 3-phosphate and glycerone phosphate from D-glucose
Step 2 of 4: glucose-6-phosphate isomerase (EC 5.3.1.9). Genes: pgi (GCL60_16010, A0A6N6VNF1)
  alpha-D-glucose 6-phosphate = beta-D-fructose 6-phosphate [RHEA:11816]
Step 3 of 4: diphosphate--fructose-6-phosphate 1-phosphotransferase (EC 2.7.1.90). Genes: pfp (GCL60_00325, A0A6N6VUW0)
  beta-D-fructose 6-phosphate + diphosphate = beta-D-fructose 1,6-bisphosphate + phosphate + H(+) [RHEA:13613]
Step 3 of 4: 6-phosphofructokinase (EC 2.7.1.11); diphosphate--fructose-6-phosphate 1-phosphotransferase (EC 2.7.1.90). Genes: GCL60_06625 (A0A6N6VV42)
  beta-D-fructose 6-phosphate + ATP = beta-D-fructose 1,6-bisphosphate + ADP + H(+) [RHEA:16109]
  beta-D-fructose 6-phosphate + diphosphate = beta-D-fructose 1,6-bisphosphate + phosphate + H(+) [RHEA:13613]
Step 4 of 4: fructose-bisphosphate aldolase (EC 4.1.2.13). Genes: GCL60_12090 (A0A6N6VSD0)
  beta-D-fructose 1,6-bisphosphate = D-glyceraldehyde 3-phosphate + dihydroxyacetone phosphate [RHEA:14729]

Sub-pathway: D-glyceraldehyde 3-phosphate from glycerone phosphate
Step 1 of 1: triose-phosphate isomerase (EC 5.3.1.1). Genes: tpiA (GCL60_00155, A0A6N6VYS9)
  D-glyceraldehyde 3-phosphate = dihydroxyacetone phosphate [RHEA:18585]

Sub-pathway: pyruvate from D-glyceraldehyde 3-phosphate
Step 2 of 5: phosphoglycerate kinase (EC 2.7.2.3). Genes: pgk (GCL60_00150, A0A6N6VVK1)
  (2R)-3-phosphoglycerate + ATP = (2R)-3-phospho-glyceroyl phosphate + ADP [RHEA:14801]
Step 3 of 5: phosphoglycerate mutase (2,3-diphosphoglycerate-dependent) (EC 5.4.2.11); phosphoglycerate mutase (2,3-diphosphoglycerate-independent) (EC 5.4.2.12). Genes: GCL60_04725 (A0A6N6VTA1)
  (2R)-2-phosphoglycerate = (2R)-3-phosphoglycerate [RHEA:15901]
Step 4 of 5: phosphopyruvate hydratase (EC 4.2.1.11). Genes: eno (GCL60_13785, A0A6N6VRH5)
  (2R)-2-phosphoglycerate = phosphoenolpyruvate + H2O [RHEA:10164]
Step 5 of 5: pyruvate kinase (EC 2.7.1.40). Genes: pyk (GCL60_13000, A0A6N6VW13)
  pyruvate + ATP = phosphoenolpyruvate + ADP + H(+) [RHEA:18157]

Not placed at a step:
Other members. Genes: GCL60_15550 (A0A6N6VPZ1)
